Organism: Escherichia coli Nissle 1917
Source: ECOL316435-WGSCyc 22.0 (computationally predicted pathway/genome database)

Steps:
1. thiosulfate + 2 thiol => sulfite + hydrogen sulfide + a disulfide + H+ (EC 2.8.1.3)
   enzyme: Thiosulfate reductase cytochrome B subunit, encoded by GNBM-702

Genes (1): GNBM-702

Pathway name: thiosulfate disproportionation I (thiol-dependent)

Identifier: PWY-5277
Pathway class: Thiosulfate Disproportionation; Generation of Precursor Metabolites and Energy
Evidence: computational
